# Cellular respiration > oxidative phosphorylation > cytochrome c reductase complex

Organism: Olea europaea
Source: MapMan bin assignment (PLAZA 5.0)

Cellular respiration > oxidative phosphorylation > cytochrome c reductase complex > component cytochrome c1 (2):
Oeu033392.1, Oeu052299.1

Cellular respiration > oxidative phosphorylation > cytochrome c reductase complex > peptidase component MPP heterodimer (5):
Oeu000339.1, Oeu000865.2, Oeu021462.4, Oeu028262.3, Oeu036248.1

Cellular respiration > oxidative phosphorylation > cytochrome c reductase complex > Rieske iron-sulphur component UCR1 (3):
- Oeu010254.1
- Oeu011728.3
- Oeu035270.1

Cellular respiration > oxidative phosphorylation > cytochrome c reductase complex > component QCR6 (1):
Oeu012724.1

Cellular respiration > oxidative phosphorylation > cytochrome c reductase complex > component QCR7 (3):
Oeu030075.1, Oeu031576.1, Oeu045199.1

Cellular respiration > oxidative phosphorylation > cytochrome c reductase complex > component QCR8 (2):
- Oeu025053.1
- Oeu007160.1

Cellular respiration > oxidative phosphorylation > cytochrome c reductase complex > component QCR9 (2):
- Oeu002376.1
- Oeu035551.2

Cellular respiration > oxidative phosphorylation > cytochrome c reductase complex > component QCR10 (1):
Oeu006064.1

Identifier: 2.4.3
Parent bin: Cellular respiration > oxidative phosphorylation
Child terms with annotated genes: Cellular respiration > oxidative phosphorylation > cytochrome c reductase complex > component cytochrome c1 (2); Cellular respiration > oxidative phosphorylation > cytochrome c reductase complex > peptidase component MPP heterodimer (5); Cellular respiration > oxidative phosphorylation > cytochrome c reductase complex > Rieske iron-sulphur component UCR1 (3); Cellular respiration > oxidative phosphorylation > cytochrome c reductase complex > component QCR6 (1); Cellular respiration > oxidative phosphorylation > cytochrome c reductase complex > component QCR7 (3); Cellular respiration > oxidative phosphorylation > cytochrome c reductase complex > component QCR8 (2); Cellular respiration > oxidative phosphorylation > cytochrome c reductase complex > component QCR9 (2); Cellular respiration > oxidative phosphorylation > cytochrome c reductase complex > component QCR10 (1)
